Organism: Homo sapiens

Components:
- HNRNPK (Heterogeneous nuclear ribonucleoprotein K, UniProt P61978)
- SAFB2 (Scaffold attachment factor B2, UniProt Q14151)
- CAPN13 (Calpain-13, UniProt Q6MZZ7)

hu.MAP: huMAP3_08277.1
Evidence: machine learning method evidence used in automatic assertion (ECO:0008004)

Complex: Predicted complex CAPN13-HNRNPK-SAFB2
Complex Portal accession: CPX-21053